Glycine and Serine Metabolism in Chitinibacter tainanensis DSM 15459
Subsystem of EMBL GEMs Chitinibacter tainanensis DSM 15459, a genome-scale metabolic model of Chitinibacter tainanensis DSM 15459. It holds 9 reactions and 7 genes.
The model file names no subsystems; reactions are grouped by the subsystem or pathway that their identifiers have in BiGG, VMH, KEGG or MetaCyc, so a group may be only a fragment of its pathway.

reaction | equation | compartment | EC | gene rule | PMID
DSERDHr: D-serine dehydrogenase | NADP+ + D-Serine <-> 2-Aminomalonate semialdehyde + H+ + NADPH | cytosol | - | WP_028450256.1 | -
LSERDHr: L-serine dehydrogenase | NADP+ + L-Serine <-> 2-Aminomalonate semialdehyde + H+ + NADPH | cytosol | 1.1.1.276 | WP_028450256.1 | -
GLYCK2: Glycerate kinase | ATP + (R)-Glycerate -> D-Glycerate 2-phosphate + ADP + H+ | cytosol | 2.7.1.31 | WP_028448318.1 | -
PGCD: Phosphoglycerate dehydrogenase | 3-Phospho-D-glycerate + NAD+ -> 3-Phosphohydroxypyruvate + H+ + NADH | cytosol | 1.1.1.95 | - | -
PSERT: Phosphoserine transaminase | 3-Phosphohydroxypyruvate + L-Glutamate -> 2-Oxoglutarate + O-Phospho-L-serine | cytosol | 2.6.1.52 | WP_028450922.1 | -
PSP_L: Phosphoserine phosphatase (L-serine) | H2O + O-Phospho-L-serine -> Phosphate + L-Serine | cytosol | 3.1.3.3 | WP_028449385.1 | -
GHMT2r: Glycine hydroxymethyltransferase, reversible | L-Serine + 5,6,7,8-Tetrahydrofolate <-> Glycine + H2O + 5,10-Methylenetetrahydrofolate | cytosol | 2.1.2.1 | WP_028449370.1 | -
GLYAT: Glycine C-acetyltransferase | Acetyl-CoA + Glycine <-> L-2-Amino-3-oxobutanoate + CoA | cytosol | 2.3.1.37 | - | -
SERD_L: L-serine deaminase | L-Serine -> Ammonium + Pyruvate | cytosol | 4.3.1.19 | WP_028448929.1 or WP_028449983.1 | -

Genes: WP_028450256.1, WP_028449370.1, WP_028448318.1, WP_028450922.1, WP_028449385.1, WP_028448929.1, WP_028449983.1